MapMan bin: Coenzyme metabolism > iron-sulfur cluster assembly machinery > mitochondrial ISC system > transfer phase
Species: Solanum lycopersicum
Database: MapMan bin assignment (PLAZA 5.0)
Identifier: 7.11.2.2
Parent bin: Coenzyme metabolism > iron-sulfur cluster assembly machinery > mitochondrial ISC system
Child terms with annotated genes: Coenzyme metabolism > iron-sulfur cluster assembly machinery > mitochondrial ISC system > transfer phase > scaffold protein (ISC-A) (2); Coenzyme metabolism > iron-sulfur cluster assembly machinery > mitochondrial ISC system > transfer phase > scaffold protein (NFU4/5) (1); Coenzyme metabolism > iron-sulfur cluster assembly machinery > mitochondrial ISC system > transfer phase > assembly factor (INDL) (1); Coenzyme metabolism > iron-sulfur cluster assembly machinery > mitochondrial ISC system > transfer phase > assembly factor (IBA57) (1); Coenzyme metabolism > iron-sulfur cluster assembly machinery > mitochondrial ISC system > transfer phase > chaperone (HSCA) (2); Coenzyme metabolism > iron-sulfur cluster assembly machinery > mitochondrial ISC system > transfer phase > chaperone (HSCB) (1)

Coenzyme metabolism > iron-sulfur cluster assembly machinery > mitochondrial ISC system > transfer phase > scaffold protein (ISC-A) (2):
LOC101267077, Solyc09g009460.4

Coenzyme metabolism > iron-sulfur cluster assembly machinery > mitochondrial ISC system > transfer phase > scaffold protein (NFU4/5) (1):
LOC101245903

Coenzyme metabolism > iron-sulfur cluster assembly machinery > mitochondrial ISC system > transfer phase > assembly factor (INDL) (1):
- LOC101258869 (iron-sulfur protein required for NADH dehydrogenase, mitochondrial)

Coenzyme metabolism > iron-sulfur cluster assembly machinery > mitochondrial ISC system > transfer phase > assembly factor (IBA57) (1):
LOC101265463

Coenzyme metabolism > iron-sulfur cluster assembly machinery > mitochondrial ISC system > transfer phase > chaperone (HSCA) (2):
LOC101244620, LOC101267273

Coenzyme metabolism > iron-sulfur cluster assembly machinery > mitochondrial ISC system > transfer phase > chaperone (HSCB) (1):
- LOC101261847 (iron-sulfur cluster co-chaperone protein HscB homolog)
